Organism: Solibacillus silvestris StLB046, genome GCF_000271325.1 (Bacilli); 3 of 3 orthologous groups of one pathway present.

- ThrB, Homoserine kinase (COG0083; EC 2.7.1.39): SSIL_RS02110 (WP_014822516.1, 299 aa)
  L-homoserine + ATP = O-phospho-L-homoserine + ADP + H(+)
- SrkA, Homoserine kinase (COG2334; EC 2.7.1.39): SSIL_RS09475 (WP_014823558.1, 306 aa), SSIL_RS11325 (WP_014823869.1, 291 aa)
  L-homoserine + ATP = O-phospho-L-homoserine + ADP + H(+)
- ThrC, Threonine synthase (COG0498; EC 4.2.3.1): SSIL_RS02115 (WP_008405828.1, 352 aa)
  O-phospho-L-homoserine + H2O = L-threonine + phosphate

Pathway or system: Threonine biosynthesis.
